Enzyme classification > EC_2 transferases
Lupinus albus, MapMan bin assignment (PLAZA 5.0)

Identifier: 50.2
Parent bin: Enzyme classification
Child terms with annotated genes: Enzyme classification > EC_2 transferases > EC_2.1 transferase transferring one-carbon group (47); Enzyme classification > EC_2 transferases > EC_2.2 transferase transferring aldehyde or ketonic group (1); Enzyme classification > EC_2 transferases > EC_2.3 acyltransferase (45); Enzyme classification > EC_2 transferases > EC_2.4 glycosyltransferase (141); Enzyme classification > EC_2 transferases > EC_2.5 transferase transferring alkyl or aryl group, other than methyl group (15); Enzyme classification > EC_2 transferases > EC_2.6 transferase transferring nitrogenous group (2); Enzyme classification > EC_2 transferases > EC_2.7 transferase transferring phosphorus-containing group (208); Enzyme classification > EC_2 transferases > EC_2.8 transferase transferring sulfur-containing group (1)

Enzyme classification > EC_2 transferases > EC_2.1 transferase transferring one-carbon group (47):
- Lalb_Chr10g0100911
- Lalb_Chr14g0366791
- Lalb_Chr04g0251871
- Lalb_Chr04g0264511
- Lalb_Chr12g0205631
- Lalb_Chr06g0174411
- Lalb_Chr01g0021761
- Lalb_Chr14g0371741
- Lalb_Chr19g0135061
- Lalb_Chr16g0379351
- Lalb_Chr18g0050331
- Lalb_Chr20g0121471
- Lalb_Chr09g0324171
- Lalb_Chr18g0050321
- Lalb_Chr10g0095651
- Lalb_Chr15g0076581
- Lalb_Chr16g0391301
- Lalb_Chr11g0067871
- Lalb_Chr01g0012981
- Lalb_Chr05g0218591
- Lalb_Chr17g0343081
- Lalb_Chr18g0053901
- Lalb_Chr16g0384031
- Lalb_Chr16g0391281
- Lalb_Chr05g0218561
- Lalb_Chr15g0076571
- Lalb_Chr17g0337561
- Lalb_Chr01g0002381
- Lalb_Chr12g0206191
- Lalb_Chr22g0359981
- Lalb_Chr22g0359291
- Lalb_Chr10g0099041
- Lalb_Chr03g0029691
- Lalb_Chr04g0255511
- Lalb_Chr08g0230351
- Lalb_Chr16g0391291
- Lalb_Chr04g0251851
- Lalb_Chr07g0194371
- Lalb_Chr13g0294831
- Lalb_Chr23g0267431
- Lalb_Chr18g0044741
- Lalb_Chr19g0138771
- Lalb_Chr19g0139661
- Lalb_Chr09g0329831
- Lalb_Chr24g0396911
- Lalb_Chr01g0012971
- Lalb_Chr19g0129771

Enzyme classification > EC_2 transferases > EC_2.2 transferase transferring aldehyde or ketonic group (1):
Lalb_Chr05g0225581

Enzyme classification > EC_2 transferases > EC_2.3 acyltransferase (45):
- Lalb_Chr01g0020741
- Lalb_Chr02g0147061
- Lalb_Chr02g0148621
- Lalb_Chr03g0034761
- Lalb_Chr03g0035941
- Lalb_Chr03g0043521
- Lalb_Chr04g0248961
- Lalb_Chr04g0257471
- Lalb_Chr05g0226441
- Lalb_Chr06g0168041
- Lalb_Chr06g0174941
- Lalb_Chr07g0187201
- Lalb_Chr07g0187211
- Lalb_Chr07g0187231
- Lalb_Chr07g0191351
- Lalb_Chr07g0193241
- Lalb_Chr08g0235041
- Lalb_Chr08g0245231
- Lalb_Chr08g0245251
- Lalb_Chr08g0245341
- Lalb_Chr08g0245951
- Lalb_Chr10g0091231
- Lalb_Chr10g0092841
- Lalb_Chr10g0099551
- Lalb_Chr10g0099561
- Lalb_Chr13g0290741
- Lalb_Chr14g0361811
- Lalb_Chr15g0077591
- Lalb_Chr16g0379401
- Lalb_Chr16g0380551
- Lalb_Chr16g0386471
- Lalb_Chr17g0336881
- Lalb_Chr17g0336951
- Lalb_Chr18g0045141
- Lalb_Chr18g0046421
- Lalb_Chr18g0052761
- Lalb_Chr19g0125771
- Lalb_Chr19g0131001
- Lalb_Chr19g0131011
- Lalb_Chr19g0136801
- Lalb_Chr21g0318361
- Lalb_Chr21g0319011
- Lalb_Chr23g0267191
- Lalb_Chr23g0277841
- Lalb_Chr24g0403541

Enzyme classification > EC_2 transferases > EC_2.4 glycosyltransferase (141):
Lalb_Chr01g0005211, Lalb_Chr01g0005881, Lalb_Chr01g0005891, Lalb_Chr01g0006061, Lalb_Chr01g0016311, Lalb_Chr01g0018541, Lalb_Chr01g0018561, Lalb_Chr01g0021641, Lalb_Chr02g0144831, Lalb_Chr02g0145281, Lalb_Chr02g0145291, Lalb_Chr02g0150811, Lalb_Chr02g0155551, Lalb_Chr02g0155571, Lalb_Chr02g0156961, Lalb_Chr02g0158931, Lalb_Chr02g0158941, Lalb_Chr02g0158961, Lalb_Chr03g0028941, Lalb_Chr03g0030021, Lalb_Chr03g0035041, Lalb_Chr03g0035051, Lalb_Chr03g0035061, Lalb_Chr03g0035741, Lalb_Chr03g0040191,
Lalb_Chr03g0040211, Lalb_Chr03g0040231, Lalb_Chr03g0041591, Lalb_Chr03g0043571, Lalb_Chr04g0252001, Lalb_Chr04g0252011, Lalb_Chr04g0253111, Lalb_Chr04g0258451, Lalb_Chr04g0263701, Lalb_Chr05g0213461, Lalb_Chr05g0213861, Lalb_Chr05g0215721, Lalb_Chr05g0222101, Lalb_Chr06g0164421, Lalb_Chr06g0165431, Lalb_Chr06g0174971, Lalb_Chr07g0177451, Lalb_Chr07g0180141, Lalb_Chr07g0180321, Lalb_Chr07g0180331, Lalb_Chr07g0180341, Lalb_Chr07g0180351, Lalb_Chr07g0184441, Lalb_Chr07g0186341, Lalb_Chr07g0186921,
Lalb_Chr07g0186931, Lalb_Chr07g0186941, Lalb_Chr07g0187821, Lalb_Chr07g0194861, Lalb_Chr07g0194881, Lalb_Chr07g0195611, Lalb_Chr08g0230521, Lalb_Chr08g0230531, Lalb_Chr08g0236381, Lalb_Chr08g0238021, Lalb_Chr09g0325261, Lalb_Chr09g0325451, Lalb_Chr09g0325951, Lalb_Chr09g0326411, Lalb_Chr09g0328441, Lalb_Chr09g0331351, Lalb_Chr09g0333931, Lalb_Chr09g0333941, Lalb_Chr09g0333951, Lalb_Chr09g0333961, Lalb_Chr10g0091071, Lalb_Chr10g0093031, Lalb_Chr10g0095641, Lalb_Chr10g0100371, Lalb_Chr10g0101601,
Lalb_Chr11g0073481, Lalb_Chr12g0199271, Lalb_Chr12g0199291, Lalb_Chr12g0205831, Lalb_Chr12g0209361, Lalb_Chr13g0290361, Lalb_Chr13g0290531, Lalb_Chr13g0299761, Lalb_Chr13g0300331, Lalb_Chr13g0300471, Lalb_Chr14g0364161, Lalb_Chr14g0364171, Lalb_Chr14g0371711, Lalb_Chr14g0372261, Lalb_Chr14g0374241, Lalb_Chr14g0374251, Lalb_Chr14g0375571, Lalb_Chr15g0076221, Lalb_Chr15g0079761, Lalb_Chr15g0079891, Lalb_Chr15g0083201, Lalb_Chr15g0084421, Lalb_Chr16g0376361, Lalb_Chr16g0377941, Lalb_Chr16g0378641,
Lalb_Chr16g0382481, Lalb_Chr16g0383581, Lalb_Chr16g0385221, Lalb_Chr16g0392421, Lalb_Chr16g0392441, Lalb_Chr17g0337011, Lalb_Chr17g0342451, Lalb_Chr17g0344221, Lalb_Chr17g0345051, Lalb_Chr17g0345361, Lalb_Chr17g0347471, Lalb_Chr18g0046721, Lalb_Chr18g0046751, Lalb_Chr18g0049271, Lalb_Chr18g0051361, Lalb_Chr18g0052871, Lalb_Chr18g0059741, Lalb_Chr18g0060521, Lalb_Chr19g0129881, Lalb_Chr19g0130421, Lalb_Chr19g0130431, Lalb_Chr19g0134261, Lalb_Chr19g0134851, Lalb_Chr19g0138071, Lalb_Chr20g0109471,
Lalb_Chr20g0114711, Lalb_Chr20g0121451, Lalb_Chr20g0122981, Lalb_Chr20g0123141, Lalb_Chr20g0123151, Lalb_Chr21g0308741, Lalb_Chr21g0316541, Lalb_Chr21g0318591, Lalb_Chr22g0357001, Lalb_Chr23g0272591, Lalb_Chr23g0276601, Lalb_Chr24g0393581, Lalb_Chr24g0394881, Lalb_Chr24g0397501, Lalb_Chr25g0288831, Lalb_Chr25g0288841

Enzyme classification > EC_2 transferases > EC_2.5 transferase transferring alkyl or aryl group, other than methyl group (15):
Lalb_Chr18g0057411, Lalb_Chr03g0037851, Lalb_Chr02g0148631, Lalb_Chr23g0270411, Lalb_Chr23g0270441, Lalb_Chr21g0306511, Lalb_Chr02g0148641, Lalb_Chr12g0196241, Lalb_Chr03g0027961, Lalb_Chr14g0364991, Lalb_Chr06g0167931, Lalb_Chr25g0285991, Lalb_Chr08g0233071, Lalb_Chr17g0339511, Lalb_Chr13g0297871

Enzyme classification > EC_2 transferases > EC_2.6 transferase transferring nitrogenous group (2):
Lalb_Chr09g0326171 Lalb_Chr18g0051491

Enzyme classification > EC_2 transferases > EC_2.7 transferase transferring phosphorus-containing group (208):
Lalb_Chr01g0000531, Lalb_Chr01g0002791, Lalb_Chr01g0008981, Lalb_Chr01g0011931, Lalb_Chr01g0011941, Lalb_Chr01g0013301, Lalb_Chr01g0016451, Lalb_Chr01g0018411, Lalb_Chr01g0019541, Lalb_Chr01g0021791, Lalb_Chr02g0140731, Lalb_Chr02g0144791, Lalb_Chr02g0149151, Lalb_Chr02g0154191, Lalb_Chr02g0155241, Lalb_Chr02g0156201, Lalb_Chr02g0156571, Lalb_Chr02g0156651, Lalb_Chr02g0156661, Lalb_Chr02g0157931, Lalb_Chr03g0024821, Lalb_Chr03g0029041, Lalb_Chr03g0030311, Lalb_Chr03g0031541, Lalb_Chr03g0031821,
Lalb_Chr03g0035221, Lalb_Chr03g0040891, Lalb_Chr03g0043141, Lalb_Chr04g0249501, Lalb_Chr04g0251681, Lalb_Chr04g0253301, Lalb_Chr04g0256261, Lalb_Chr04g0257571, Lalb_Chr04g0258111, Lalb_Chr04g0258711, Lalb_Chr04g0258731, Lalb_Chr04g0259521, Lalb_Chr05g0212871, Lalb_Chr05g0212881, Lalb_Chr05g0215141, Lalb_Chr05g0216411, Lalb_Chr05g0216841, Lalb_Chr05g0216851, Lalb_Chr05g0218391, Lalb_Chr05g0219251, Lalb_Chr05g0220621, Lalb_Chr05g0220801, Lalb_Chr05g0221041, Lalb_Chr05g0221431, Lalb_Chr05g0223761,
Lalb_Chr05g0223841, Lalb_Chr05g0223851, Lalb_Chr05g0229181, Lalb_Chr06g0160641, Lalb_Chr06g0160761, Lalb_Chr06g0160801, Lalb_Chr06g0161951, Lalb_Chr06g0165371, Lalb_Chr06g0165911, Lalb_Chr06g0165931, Lalb_Chr06g0170101, Lalb_Chr06g0172131, Lalb_Chr06g0173981, Lalb_Chr07g0178971, Lalb_Chr07g0178981, Lalb_Chr07g0179491, Lalb_Chr07g0179501, Lalb_Chr07g0179651, Lalb_Chr07g0179671, Lalb_Chr07g0180771, Lalb_Chr07g0184701, Lalb_Chr07g0187761, Lalb_Chr07g0194941, Lalb_Chr08g0234091, Lalb_Chr08g0235591,
Lalb_Chr08g0238911, Lalb_Chr08g0240321, Lalb_Chr08g0240361, Lalb_Chr08g0240381, Lalb_Chr08g0240431, Lalb_Chr08g0240441, Lalb_Chr08g0240681, Lalb_Chr08g0242351, Lalb_Chr08g0244141, Lalb_Chr08g0246601, Lalb_Chr09g0319831, Lalb_Chr09g0322601, Lalb_Chr09g0322611, Lalb_Chr09g0327591, Lalb_Chr09g0329541, Lalb_Chr09g0331051, Lalb_Chr09g0331951, Lalb_Chr09g0331961, Lalb_Chr09g0333581, Lalb_Chr09g0333591, Lalb_Chr09g0333841, Lalb_Chr09g0335071, Lalb_Chr10g0090871, Lalb_Chr10g0090881, Lalb_Chr10g0090901,
Lalb_Chr10g0090911, Lalb_Chr10g0090931, Lalb_Chr10g0090941, Lalb_Chr10g0090971, Lalb_Chr10g0090981, Lalb_Chr10g0091371, Lalb_Chr10g0092071, Lalb_Chr10g0095051, Lalb_Chr10g0095061, Lalb_Chr10g0096821, Lalb_Chr10g0100101, Lalb_Chr10g0101021, Lalb_Chr10g0101401, Lalb_Chr10g0105721, Lalb_Chr11g0064191, Lalb_Chr11g0064531, Lalb_Chr11g0066761, Lalb_Chr11g0073571, Lalb_Chr12g0199711, Lalb_Chr12g0202781, Lalb_Chr12g0204631, Lalb_Chr12g0206751, Lalb_Chr12g0207891, Lalb_Chr12g0208211, Lalb_Chr13g0290991,
Lalb_Chr13g0291951, Lalb_Chr13g0291961, Lalb_Chr13g0298871, Lalb_Chr14g0365271, Lalb_Chr14g0370101, Lalb_Chr14g0370371, Lalb_Chr14g0370501, Lalb_Chr14g0371031, Lalb_Chr14g0371081, Lalb_Chr14g0373361, Lalb_Chr14g0373801, Lalb_Chr14g0374151, Lalb_Chr15g0077911, Lalb_Chr15g0079221, Lalb_Chr15g0079231, Lalb_Chr15g0079241, Lalb_Chr15g0087581, Lalb_Chr16g0380281, Lalb_Chr16g0382231, Lalb_Chr16g0382241, Lalb_Chr16g0383051, Lalb_Chr16g0383281, Lalb_Chr16g0383351, Lalb_Chr16g0386111, Lalb_Chr16g0386931,
Lalb_Chr16g0387221, Lalb_Chr16g0387231, Lalb_Chr16g0387801, Lalb_Chr16g0389631, Lalb_Chr16g0390781, Lalb_Chr16g0390841, Lalb_Chr16g0390851, Lalb_Chr16g0392591, Lalb_Chr17g0336471, Lalb_Chr17g0337491, Lalb_Chr17g0339151, Lalb_Chr17g0342181, Lalb_Chr17g0343271, Lalb_Chr17g0345281, Lalb_Chr17g0347401, Lalb_Chr17g0347511, Lalb_Chr18g0044811, Lalb_Chr18g0051271, Lalb_Chr18g0053151, Lalb_Chr18g0053301, Lalb_Chr18g0056001, Lalb_Chr18g0057651, Lalb_Chr18g0059721, Lalb_Chr19g0124701, Lalb_Chr19g0126001,
Lalb_Chr19g0127671, Lalb_Chr19g0128751, Lalb_Chr19g0131211, Lalb_Chr19g0133111, Lalb_Chr19g0133251, Lalb_Chr19g0133491, Lalb_Chr20g0115851, Lalb_Chr20g0117121, Lalb_Chr20g0123791, Lalb_Chr21g0308771, Lalb_Chr21g0314631, Lalb_Chr21g0315371, Lalb_Chr21g0318161, Lalb_Chr21g0318171, Lalb_Chr22g0349851, Lalb_Chr22g0352771, Lalb_Chr22g0352781, Lalb_Chr22g0355091, Lalb_Chr22g0356181, Lalb_Chr22g0357181, Lalb_Chr22g0357191, Lalb_Chr23g0270921, Lalb_Chr23g0272331, Lalb_Chr24g0394631, Lalb_Chr24g0394641,
Lalb_Chr24g0395211, Lalb_Chr24g0397941, Lalb_Chr24g0398301, Lalb_Chr24g0398641, Lalb_Chr24g0400691, Lalb_Chr24g0401741, Lalb_Chr25g0289131, Lalb_Chr25g0289861

Enzyme classification > EC_2 transferases > EC_2.8 transferase transferring sulfur-containing group (1):
Lalb_Chr02g0146311
